Organism: Nesterenkonia natronophila. Proteins placed by automatic annotation (unreviewed entries).

Other members. Genes: D3250_05240 (A0A3A4F518)

Pathway: phytoene biosynthesis (carotenoid biosynthesis) in Nesterenkonia natronophila.
